Organism: Carica papaya
Source: MapMan bin assignment (PLAZA 5.0)

Genes assigned to this bin (3):
- Cpa.g.sc94.20
- Cpa.g.sc1.107
- Cpa.g.sc14.161

MapMan bin: Carbohydrate metabolism > nucleotide sugar biosynthesis > UDP-D-glucuronic acid biosynthesis > UDP-D-glucose 6-dehydrogenase
Identifier: 3.13.3.1
Parent bin: Carbohydrate metabolism > nucleotide sugar biosynthesis > UDP-D-glucuronic acid biosynthesis
